Target: Dnph1
Organism: Rattus norvegicus (translated from human by orthology)
Identifier: O35820
Protein name: 5-hydroxymethyl-dUMP N-hydrolase

Regulation collected from pathway and interaction resources:
1. Myc (Myc proto-oncogene protein) induces transcription of Dnph1 [DoRothEA-reviews, ExTRI, HOCOMOCO, JASPAR, DoRothEA confidence A; PMID 9271375, 14519204]
2. Etv1 induces transcription of Dnph1 [ExTRI, NTNU.Curated; PMID 18726892]
3. Binding partners, no direction known: Dnph1 [HINT, HPRD, HuRI, IntAct; PMID 25108359, 37582341, 37884503, 16189514, 25416956, 32296183]